# Ether lipid metabolism - Leifsonia sp. PS1209
KEGG pathway leif00565
Organism: Leifsonia sp. PS1209 (Prokaryotes > Bacteria > Actinomycetota > Leifsonia)
Derived from the reference map by orthology, which does not show that the pathway is active here.
Only part of this genome's gene assignments is listed here.
Class: Metabolism > Lipid metabolism

Reactions:
  O-1-Alk-1-enyl-2-acyl-sn-glycero-3-phosphoethanolamine => 1-Alkenyl-2-acylglycerol. O-1-Alk-1-enyl-2-acyl-sn-glycero-3-phosphoethanolamine + H2O <=> 1-Alkenyl-2-acylglycerol + Ethanolamine phosphate (R07381, EC 3.1.4.3). Catalysed by phospholipase C: HF024_07760.
